# Enzyme classification > EC_3 hydrolases > EC_3.4 hydrolase acting on peptide bond (peptidase)

Organism: Oryza alta
Source: MapMan bin assignment (PLAZA 5.0)

Genes assigned to this bin (59):
GWHGAZTO002431, GWHGAZTO002432, GWHGAZTO002510, GWHGAZTO002511, GWHGAZTO003830, GWHGAZTO004253, GWHGAZTO008542, GWHGAZTO008549, GWHGAZTO009191, GWHGAZTO011718, GWHGAZTO019646, GWHGAZTO027802, GWHGAZTO030778, GWHGAZTO030892, GWHGAZTO031828, GWHGAZTO032177, GWHGAZTO039978, GWHGAZTO040831, GWHGAZTO040892, GWHGAZTO041711, GWHGAZTO041713, GWHGAZTO041718, GWHGAZTO041771, GWHGAZTO041772, GWHGAZTO042505,
GWHGAZTO045991, GWHGAZTO046137, GWHGAZTO049387, GWHGAZTO050156, GWHGAZTO051589, GWHGAZTO052750, GWHGAZTO052764, GWHGAZTO052767, GWHGAZTO052769, GWHGAZTO053630, GWHGAZTO054833, GWHGAZTO054938, GWHGAZTO054939, GWHGAZTO054941, GWHGAZTO054943, GWHGAZTO056306, GWHGAZTO056328, GWHGAZTO060883, GWHGAZTO060885, GWHGAZTO063785, GWHGAZTO064354, GWHGAZTO064915, GWHGAZTO077646, GWHGAZTO080430, GWHGAZTO080559,
GWHGAZTO088755, GWHGAZTO088756, GWHGAZTO090197, GWHGAZTO092514, GWHGAZTO096692, GWHGAZTO099149, GWHGAZTO099162, GWHGAZTO099164, GWHGAZTO099167

Identifier: 50.3.4
Parent bin: Enzyme classification > EC_3 hydrolases
